MapMan bin: RNA biosynthesis > transcriptional regulation > transcription factor (GeBP)
Species: Solanum tuberosum
Database: MapMan bin assignment (PLAZA 5.0)
Identifier: 15.5.28
Parent bin: RNA biosynthesis > transcriptional regulation

Genes assigned to this bin (10):
LOC102600510, LOC102606025, LOC102597795, LOC102578931, LOC102584580, LOC102600805, LOC102593405, PGSC0003DMG400026193, PGSC0003DMG400014527, PGSC0003DMG400035134
